Lelliottia_amnigena_S4_bc4__testmultiplegenomes_RAST_fbamodel_SEED_model (TheMEMOLab/SalmonMicrobialGenomeAtlas_SMGA): Exchange and demand reactions
Organism: Lelliottia amnigena
159 reactions.

Boundary reactions, extracellular_0, both ways: H+; Adenosine; Fumarate; Nitrite; Ornithine; Galactose; Succinate; L-methionine R-oxide; Pb; Xylose; Glycine; Deoxyuridine; PPi; Putrescine; Salicin; L-Threonine; L-Proline; Na+; Cd2+; Cbl; Inosine; Pyruvate; GLUM; D-Fructose; Glycerol-3-phosphate; L-Glutamate; Ubiquinone-8; Ubiquinol-8; Urea; Cytidine; Ca2+; Cu2+; L-Leucine; Thymidine; L-Arabinose; D-Mannitol; Cys-Gly; GLCN; NH3; L-Arginine; Ni2+; hexanesulfonate; Maltose; K+; Nicotinamide ribonucleotide; Glycerol; Phosphate; D-glucose-6-phosphate; L-Methionine; Deoxyadenosine; Zn2+; fe3; Uridine; Palmitate; L-Histidine; Deoxycytidine; Sucrose; ethanesulfonate; Dulcose; 2-keto-3-deoxygluconate; D-Serine; Spermidine; L-Serine; PAN; Acetate; Ferrichrome; D-Methionine; L-Aspartate; N-Acetyl-D-glucosamine; L-Alanine; Gly-Cys; L-Lysine; Ursin; Deoxyguanosine; Glucuronate; XAN; L-Asparagine; Phenylpropanoate; Deoxyinosine; Amylotriose; Sorbitol; D-Galacturonate; D-Alanine; D-Galactonate; Mg; D-Mannose; Fe2+; L-Lactate; Isethionate; butanesulfonate; BET; L-Tryptophan; Formate; Sulfate; Co2+; Myristic acid; D-Glucarate; Phosphonate; Mn2+; Guanosine; L-Methionine S-oxide; Cl-; Hg2+; D-Malate; D-Glucose; Citrate; Nitrate; TRHL; D-Ribose; HYXN; Sulfoacetate; H2S2O3; Maltohexaose; L-Tyrosine; L-Isoleucine; O2; Vitamin B12; methanesulfonate; Uracil; L-Glutamine; L-Valine; ocdca; Methanol; Thymine; LACT; L-Rhamnose; Thiamin; L-Phenylalanine; L-Malate; L-Fucose 1-phosphate; CELB; D-mannose-6-phosphate; Shikimate; Adenine; L-Cystine; GSH; Calomide; Ala-Ala; Chitobiose; N-Acetylmuramate; Arsenite; 4-Hydroxybenzoate; Enterobactin; Fe-enterochlin; CO2; Methane; H2; H2O; Niacin; Heme.
Boundary reactions, extracellular_0, both ways: BIOT; Pyridoxal; Folate; Riboflavin; L-Cysteine; S-Adenosyl-L-methionine.
Boundary reactions, cytosol_0, both ways: 4-5-dihydroxy-2-3-pentanedione; S-Adenosyl-4-methylthio-2-oxobutanoate; Biomass.